Glutathione biosynthesis in Eudyptes chrysocome

Class: Sulfur metabolism. Proteins placed by automatic annotation (unreviewed entries).

Sub-pathway: glutathione from L-cysteine and L-glutamate
Step 1 of 2: glutamate--cysteine ligase (EC 6.3.2.2). Genes: GCLC (FQV12_0000412, A0A8J4KTP9)
  L-cysteine + L-glutamate + ATP = gamma-L-glutamyl-L-cysteine + ADP + phosphate + H(+) [RHEA:13285]
Step 2 of 2: glutathione synthase (EC 6.3.2.3). Genes: Gss (FQV12_0008131, A0A8J4L4A0)
  gamma-L-glutamyl-L-cysteine + glycine + ATP = glutathione + ADP + phosphate + H(+) [RHEA:13557]
  gamma-L-glutamyl-(2S)-2-aminobutanoate + glycine + ATP = ophthalmate + ADP + phosphate + H(+) [RHEA:72075]

Not placed at a step:
Other members. Genes: GCLM (FQV12_0002672, A0A8J4KHP3)
